Organism: Idiomarina loihiensis L2TR, genome GCF_000008465.1 (Gammaproteobacteria); 8 of 8 orthologous groups of one pathway present.

- PlsB, Glycerol-3-phosphate O-acyltransferase (COG2937; EC 2.3.1.15): IL_RS01330 (WP_011233525.1, 840 aa)
- PlsC, 1-acyl-sn-glycerol-3-phosphate acyltransferase (COG0204; EC 2.3.1.51): IL_RS00640 (WP_011233389.1, 278 aa), IL_RS10040 (WP_011235180.1, 246 aa), IL_RS11010 (WP_011235372.1, 200 aa), IL_RS13180 (WP_011235792.1, 303 aa)
- CdsA, CDP-diglyceride synthetase (COG0575; EC 2.7.7.41): IL_RS04280 (WP_011234091.1, 287 aa)
- Cls, Phosphatidylserine/phosphatidylglycerophosphate/cardiolipin synthase (COG1502; EC 2.7.8.8): IL_RS07405 (WP_011234690.1, 464 aa)
- Psd, Phosphatidylserine decarboxylase (COG0688; EC 4.1.1.65): IL_RS11835 (WP_011235528.1, 292 aa)
- PgsA, Phosphatidylglycerophosphate synthase (COG0558; EC 2.7.8.5): IL_RS03315 (WP_011233905.1, 182 aa), IL_RS05925 (WP_011234407.1, 212 aa)
- PgpA, Phosphatidylglycerophosphatase A (COG1267; EC 3.1.3.27): IL_RS10985 (WP_011235367.1, 160 aa)
- PgpB, Membrane-associated phospholipid phosphatase (COG0671; EC 3.1.3.27): IL_RS09210 (WP_011235026.1, 169 aa)

Pathway or system: Phospholipid biosynthesis.
